Organism: Thermothielavioides terrestris NRRL 8126. Proteins placed by automatic annotation (unreviewed entries).

Other members. Genes: THITE_2107903 (G2QW83)

Pathway: S-adenosylmethioninamine biosynthesis (amine and polyamine biosynthesis) in Thermothielavioides terrestris NRRL 8126.
